One subsystem of EMBL GEMs Alicyclobacillus acidocaldarius subsp acidocaldarius DSM 446, a genome-scale metabolic model of Alicyclobacillus acidocaldarius subsp acidocaldarius DSM 446: 11 reactions and 14 genes.
The model file names no subsystems; reactions are grouped by the subsystem or pathway that their identifiers have in BiGG, VMH, KEGG or MetaCyc, so a group may be only a fragment of its pathway.

1. Glycerol-3-phosphate dehydrogenase (ubiquinone-8)
   Glycerol 3-phosphate + Ubiquinone-8 => Dihydroxyacetone phosphate + Ubiquinol-8  (cytosol)
   Genes: WP_012809515.1

2. Glycerol-3-phosphate dehydrogenase (menaquinone-8)
   Glycerol 3-phosphate + Menaquinone 8 => Dihydroxyacetone phosphate + Menaquinol 8  (cytosol)
   Genes: WP_012809515.1

3. Glycerol-3-phosphate dehydrogenase (demethylmenaquinone-8), EC 1.1.99.5
   2-Demethylmenaquinone 8 + Glycerol 3-phosphate => 2-Demethylmenaquinol 8 + Dihydroxyacetone phosphate  (cytosol)
   Genes: WP_012809515.1

4. L-Lactate dehydrogenase (ubiquinone), EC 1.1.2.3
   L-Lactate + Ubiquinone-8 => Pyruvate + Ubiquinol-8  (cytosol)
   Genes: WP_012810298.1

5. L-Lactate dehydrogenase (menaquinone), EC 1.1.2.3
   L-Lactate + Menaquinone 8 => Menaquinol 8 + Pyruvate  (cytosol)
   Genes: WP_012810298.1

6. NADH dehydrogenase (menaquinone-8 & 0 protons)
   H+ + Menaquinone 8 + NADH => Menaquinol 8 + NAD+  (cytosol)
   Genes: WP_012810621.1

7. NADPH Quinone Reductase (Ubiquinone-8)
   H+ + NADPH + Ubiquinone-8 => NADP+ + Ubiquinol-8  (cytosol)
   Genes: WP_041707333.1

8. NADPH Quinone Reductase (Menaquinone-8)
   H+ + Menaquinone 8 + NADPH => Menaquinol 8 + NADP+  (cytosol)
   Genes: WP_012810621.1

9. QRr
   H+ + NADPH + Ubiquinone => NADP+ + Ubiquinol  (cytosol)
   Genes: WP_012809658.1

10. Succinate dehyrdogenase
   FADH2 + Ubiquinone-8 => FAD + Ubiquinol-8  (cytosol)
   Genes: WP_008341235.1 and WP_012811160.1 and WP_012811161.1

11. Thioredoxin reductase (NADPH), EC 1.8.1.9
   H+ + NADPH + Oxidized thioredoxin => NADP+ + Reduced thioredoxin  (cytosol)
   Genes: WP_012810279.1 or WP_012810281.1 or WP_012810647.1 or WP_012811082.1 or WP_012811764.1 or (WP_012810252.1 and WP_012810281.1)

Subsystem: Oxidative Phosphorylation